Fatty acid synthesis in Providencia stuartii MRSN 2154 (part 2 of 2)
Subsystem of AGORA2 Providencia stuartii MRSN 2154, a genome-scale metabolic model of Providencia stuartii MRSN 2154, version 2.01. It holds 161 reactions and 22 genes.
Reactions are grouped by the subsystem they have in other AGORA2 strains.

83. 4-methyl-trans-pent-2-enoyl-ACPNAD+ oxidoreductase (A-specific) (EAR4M5x), EC 1.3.1.9
   4-methyl-trans-pent-2-enoyl-ACP + H+ + NADH → 4-methyl-pentanoyl-ACP + NAD+  (cytoplasm)
   Genes: S70_RS19225

84. 6mthept2eACP[c][e]:nad[c]P+ oxidoreductase (A-specific) (EAR6M7), EC 1.3.1.10
   6-methyl-trans-hept-2-enoyl-ACP + H+ + NADPH → 6-methyl-heptanoyl-ACP + NADP+  (cytoplasm)
   Genes: S70_RS09895

85. 6-methyl-heptanoyl-ACPmalonyl-[acyl-carrier-protein] C-acyltransferase (decarboxylating) (3OAS6M7), EC 2.3.1.41
   6-methyl-heptanoyl-ACP + H+ + Malonyl-[acyl-carrier protein] → 8-methyl-3-oxo-nonanoyl-ACP + acyl carrier protein + CO2  (cytoplasm)
   Genes: S70_RS01610 and (S70_RS04755 or S70_RS01630)

86. 8-methyl-3-oxo-nonanoyl-ACPNADP+ oxidoreductase (3OAR8M9), EC 1.1.1.100
   8-methyl-3-oxo-nonanoyl-ACP + H+ + NADPH ⇌ 8-methyl-3-hydroxy-nonanoyl-ACP + NADP+  (cytoplasm)
   Genes: S70_RS01620 or S70_RS18595 or S70_RS09750 or S70_RS02680 or S70_RS08685

87. 6-methyl-trans-hept-2-enoyl-ACPNAD+ oxidoreductase (A-specific) (EAR6M7x), EC 1.3.1.9
   6-methyl-trans-hept-2-enoyl-ACP + H+ + NADH → 6-methyl-heptanoyl-ACP + NAD+  (cytoplasm)
   Genes: S70_RS19225

88. 8mtnon2eACP[c][e]:nad[c]P+ oxidoreductase (A-specific) (EAR8M9), EC 1.3.1.10
   8-methyl-trans-non-2-enoyl-ACP + H+ + NADPH → 8-methyl-nonanoyl-ACP + NADP+  (cytoplasm)
   Genes: S70_RS09895

89. 8-methyl-nonanoyl-ACPmalonyl-[acyl-carrier-protein] C-acyltransferase (decarboxylating) (3OAS8M9), EC 2.3.1.41
   8-methyl-nonanoyl-ACP + H+ + Malonyl-[acyl-carrier protein] → 10-methyl-3-oxo-undecanoyl-ACP + acyl carrier protein + CO2  (cytoplasm)
   Genes: S70_RS01610 and (S70_RS04755 or S70_RS01630)

90. 10-methyl-3-oxo-undecanoyl-ACPNADP+ oxidoreductase (3OAR10M11), EC 1.1.1.100
   10-methyl-3-oxo-undecanoyl-ACP + H+ + NADPH ⇌ 10-methyl-3-hydroxy-undecanoyl-ACP + NADP+  (cytoplasm)
   Genes: S70_RS01620 or S70_RS18595 or S70_RS09750 or S70_RS02680 or S70_RS08685

91. 8-methyl-trans-non-2-enoyl-ACPNAD+ oxidoreductase (A-specific) (EAR8M9x), EC 1.3.1.9
   8-methyl-trans-non-2-enoyl-ACP + H+ + NADH → 8-methyl-nonanoyl-ACP + NAD+  (cytoplasm)
   Genes: S70_RS19225

92. 3-hydroxyacyl-CoA dehydratase (3-hydroxyisobutyryl-CoA) (ECOAH12), EC 4.2.1.17
   2-Methylprop-2-enoyl-CoA + H2O → (S)-3-Hydroxyisobutyryl-CoA  (cytoplasm)
   Genes: S70_RS07565 or S70_RS09180 or S70_RS02610

93. 2-Methylprop-2-enoyl-CoA (2-Methylbut-2-enoyl-CoA) (ECOAH9), EC 4.2.1.17
   2-methylcrotonoyl-CoA(4-) + H2O ⇌ (2S,3S)-3-hydroxy-2-methylbutanoyl-CoA(4-)  (cytoplasm)
   Genes: S70_RS07565 or S70_RS02610 or S70_RS09180

94. 3-hydroxyacyl-CoA dehydrogenase (2-Methylacetoacetyl-CoA) (HACD9), EC 1.1.1.35
   (2S,3S)-3-hydroxy-2-methylbutanoyl-CoA(4-) + NAD+ ⇌ 2-methylacetoacetyl-CoA(4-) + H+ + NADH  (cytoplasm)
   Genes: (unknown gene and (VQ573_RS01100 [WP_004923457.1] or S70_RS02610 or S70_RS07565)) or VQ573_RS01100 [WP_004923457.1] or S70_RS02610 or S70_RS07565

95. Fatty-Acid- Coenzyme A Ligase (Tetradecanoate) (FACOAL140i), EC 6.2.1.3
   ATP + CoA + tetradecanoate (n-C14:0) → AMP + Diphosphate + Tetradecanoyl-CoA (n-C14:0CoA)  (cytoplasm)
   Genes: S70_RS03835 or fadD [WP_004919508.1] or S70_RS19900

96. C160 Fatty Acid Activation (FACOAL160i), EC 6.2.1.3
   ATP + CoA + Hexadecanoate (n-C16:0) → AMP + Palmitoyl-CoA (n-C16:0CoA) + Diphosphate  (cytoplasm)
   Genes: S70_RS03835 or fadD [WP_004919508.1] or S70_RS19900

97. Fatty-Acid- Coenzyme A Ligase (Hexadecenoate) (FACOAL161)
   ATP + CoA + Hexadecenoate (n-C16:1) ⇌ AMP + Hexadecenoyl-CoA (n-C16:1CoA) + Diphosphate  (cytoplasm)
   Genes: fadD [WP_004919508.1] or S70_RS03835 or S70_RS19900

98. C180 Fatty Acid Activation (FACOAL180i), EC 6.2.1.3
   ATP + CoA + octadecanoate (n-C18:0) → AMP + Diphosphate + Stearoyl-CoA (n-C18:0CoA)  (cytoplasm)
   Genes: S70_RS03835 or fadD [WP_004919508.1] or S70_RS19900

99. C181 Fatty Acid Activation (FACOAL181i), EC 6.2.1.3
   ATP + CoA + octadecenoate (n-C18:1) → AMP + Octadecenoyl-CoA (n-C18:1CoA) + Diphosphate  (cytoplasm)
   Genes: S70_RS19900 or fadD [WP_004919508.1] or S70_RS03835

100. fatty-acid--CoA ligase (ANTEISO15) (FACOALAI15), EC 6.2.1.3
   ATP + CoA + Fatty acid (Anteiso-C15:0) ⇌ fa4coa,Anteiso-C15:0 CoA Anteisopentadecanoyl-CoA + AMP + Diphosphate  (cytoplasm)
   Genes: S70_RS03835 or fadD [WP_004919508.1] or S70_RS19900

101. fatty-acid--CoA ligase (ANTEISO17) (FACOALAI17), EC 6.2.1.3
   ATP + CoA + Fatty acid (Anteiso-C17:0) ⇌ fa12coa,Anteiso-C17:0 CoA Anteisoheptadecanoyl-CoA + AMP + Diphosphate  (cytoplasm)
   Genes: fadD [WP_004919508.1] or S70_RS03835 or S70_RS19900

102. fatty-acid--CoA ligase (ISO14) (FACOALI14), EC 6.2.1.3
   ATP + CoA + Fatty acid (Iso-C14:0) ⇌ AMP + fa1coa,Iso-C14:0 CoA Isotetradecanoyl-CoA + Diphosphate  (cytoplasm)
   Genes: fadD [WP_004919508.1] or S70_RS03835 or S70_RS19900

103. fatty-acid--CoA ligase (ISO15) (FACOALI15), EC 6.2.1.3
   ATP + CoA + Fatty acid (Iso-C15:0) ⇌ AMP + fa3coa,Iso-C15:0 CoA Isopentadecanoyl-CoA + Diphosphate  (cytoplasm)
   Genes: S70_RS03835 or fadD [WP_004919508.1] or S70_RS19900

104. fatty-acid--CoA ligase (ISO16) (FACOALI16), EC 6.2.1.3
   ATP + CoA + Fatty acid (iso-C16:0) ⇌ AMP + fa6coa,Iso-C16:0 CoA Isohexadecanoyl-CoA + Diphosphate  (cytoplasm)
   Genes: S70_RS03835 or fadD [WP_004919508.1] or S70_RS19900

105. fatty-acid--CoA ligase (ISO17) (FACOALI17), EC 6.2.1.3
   ATP + CoA + Fatty acid (Iso-C17:0) ⇌ AMP + fa11coa, Iso-C17:0 CoA Isoheptadecanoyl-CoA + Diphosphate  (cytoplasm)
   Genes: S70_RS19900 or fadD [WP_004919508.1] or S70_RS03835

106. 3-hydroxyacyl-CoA dehydrogenase (acetoacetyl-CoA) (HACD1), EC 1.1.1.35
   Acetoacetyl-CoA + H+ + NADH ⇌ (S)-3-hydroxybutanoyl-CoA(4-) + NAD+  (cytoplasm)
   Genes: (unknown gene and (S70_RS07565 or VQ573_RS01100 [WP_004923457.1] or S70_RS02610)) or VQ573_RS01100 [WP_004923457.1] or S70_RS02610 or S70_RS07565

107. 3-hydroxyacyl-CoA dehydratase (3-hydroxybutanoyl-CoA) (ECOAH1), EC 4.2.1.17
   (S)-3-hydroxybutanoyl-CoA(4-) ⇌ crotonoyl-CoA(4-) + H2O  (cytoplasm)
   Genes: S70_RS07565 or S70_RS02610 or S70_RS09180

108. 3-hydroxyacyl-CoA dehydrogenase (3-oxohexanoyl-CoA) (HACD2), EC 1.1.1.35
   3-Oxohexanoyl-CoA + H+ + NADH ⇌ (S)-3-Hydroxyhexanoyl-CoA + NAD+  (cytoplasm)
   Genes: ((S70_RS07565 or S70_RS02610 or VQ573_RS01100 [WP_004923457.1]) and unknown gene) or S70_RS07565 or S70_RS02610 or VQ573_RS01100 [WP_004923457.1]

109. 3-hydroxyacyl-CoA dehydrogenase (3-oxooctanoyl-CoA) (HACD3), EC 1.1.1.35
   3-Oxooctanoyl-CoA + H+ + NADH ⇌ (S)-3-Hydroxyoctanoyl-CoA + NAD+  (cytoplasm)
   Genes: ((S70_RS07565 or S70_RS02610 or VQ573_RS01100 [WP_004923457.1]) and unknown gene) or S70_RS07565 or S70_RS02610 or VQ573_RS01100 [WP_004923457.1]

110. 3-hydroxyacyl-CoA dehydratase (3-hydroxyoctanoyl-CoA) (ECOAH3), EC 4.2.1.17
   (S)-3-Hydroxyoctanoyl-CoA ⇌ H2O + trans-Oct-2-enoyl-CoA  (cytoplasm)
   Genes: S70_RS07565 or S70_RS02610 or S70_RS09180

111. acyl-CoA dehydrogenase (octanoyl-CoA), reversed (ACOAD3rev), EC 1.3.8.7, 1.3.8.8
   H+ + NADH + trans-Oct-2-enoyl-CoA → NAD+ + Octanoyl-CoA (n-C8:0CoA)  (cytoplasm)
   Genes: S70_RS05845 or S70_RS13495

112. 3-hydroxyacyl-CoA dehydrogenase (3-oxodecanoyl-CoA) (HACD4), EC 1.1.1.35
   3-Oxodecanoyl-CoA + H+ + NADH ⇌ (S)-3-Hydroxydecanoyl-CoA + NAD+  (cytoplasm)
   Genes: ((S70_RS07565 or S70_RS02610 or VQ573_RS01100 [WP_004923457.1]) and unknown gene) or S70_RS07565 or VQ573_RS01100 [WP_004923457.1] or S70_RS02610

113. 3-hydroxyacyl-CoA dehydratase (3-hydroxydecanoyl-CoA) (ECOAH4), EC 4.2.1.17
   (S)-3-Hydroxydecanoyl-CoA ⇌ trans-Dec-2-enoyl-CoA + H2O  (cytoplasm)
   Genes: S70_RS07565 or S70_RS09180 or S70_RS02610

114. acyl-CoA dehydrogenase (decanoyl-CoA), reversed (ACOAD4rev), EC 1.3.8.7, 1.3.8.8
   trans-Dec-2-enoyl-CoA + H+ + NADH → Decanoyl-CoA (n-C10:0CoA) + NAD+  (cytoplasm)
   Genes: S70_RS05845 or S70_RS13495

115. 3-hydroxyacyl-CoA dehydrogenase (3-oxododecanoyl-CoA) (HACD5), EC 1.1.1.35
   3-Oxododecanoyl-CoA + H+ + NADH ⇌ (S)-3-Hydroxydodecanoyl-CoA + NAD+  (cytoplasm)
   Genes: (unknown gene and (S70_RS07565 or S70_RS02610 or VQ573_RS01100 [WP_004923457.1])) or S70_RS07565 or S70_RS02610 or VQ573_RS01100 [WP_004923457.1]

116. 3-hydroxyacyl-CoA dehydratase (3-hydroxydodecanoyl-CoA) (ECOAH5), EC 4.2.1.17
   (S)-3-Hydroxydodecanoyl-CoA ⇌ trans-Dodec-2-enoyl-CoA + H2O  (cytoplasm)
   Genes: S70_RS07565 or S70_RS09180 or S70_RS02610

117. acyl-CoA dehydrogenase (dodecanoyl-CoA), reversed (ACOAD5rev), EC 1.3.8.7, 1.3.8.8
   trans-Dodec-2-enoyl-CoA + H+ + NADH → Dodecanoyl-CoA (n-C12:0CoA) + NAD+  (cytoplasm)
   Genes: S70_RS05845 or S70_RS13495

118. 3-hydroxyacyl-CoA dehydrogenase (3-oxotetradecanoyl-CoA) (HACD6), EC 1.1.1.35
   3-Oxotetradecanoyl-CoA + H+ + NADH ⇌ (S)-3-Hydroxytetradecanoyl-CoA + NAD+  (cytoplasm)
   Genes: ((S70_RS07565 or S70_RS02610 or VQ573_RS01100 [WP_004923457.1]) and unknown gene) or S70_RS02610 or VQ573_RS01100 [WP_004923457.1] or S70_RS07565

119. 3-hydroxyacyl-CoA dehydratase (3-hydroxytetradecanoyl-CoA) (ECOAH6), EC 4.2.1.17
   (S)-3-Hydroxytetradecanoyl-CoA ⇌ H2O + trans-Tetradec-2-enoyl-CoA  (cytoplasm)
   Genes: S70_RS07565 or S70_RS02610 or S70_RS09180

120. acyl-CoA dehydrogenase (tetradecanoyl-CoA), reversed (ACOAD6rev), EC 1.3.8.7, 1.3.8.8
   H+ + NADH + trans-Tetradec-2-enoyl-CoA → NAD+ + Tetradecanoyl-CoA (n-C14:0CoA)  (cytoplasm)
   Genes: S70_RS13495 or S70_RS05845

121. 3-hydroxyacyl-CoA dehydrogenase (3-oxohexadecanoyl-CoA) (HACD7), EC 1.1.1.35
   3-oxopalmitoyl-CoA(4-) + H+ + NADH ⇌ (S)-3-Hydroxyhexadecanoyl-CoA + NAD+  (cytoplasm)
   Genes: ((S70_RS07565 or VQ573_RS01100 [WP_004923457.1] or S70_RS02610) and unknown gene) or S70_RS07565 or VQ573_RS01100 [WP_004923457.1] or S70_RS02610

122. 3-hydroxyacyl-CoA dehydratase (3-hydroxyhexadecanoyl-CoA) (ECOAH7), EC 4.2.1.17
   (S)-3-Hydroxyhexadecanoyl-CoA ⇌ H2O + trans-Hexadec-2-enoyl-CoA  (cytoplasm)
   Genes: S70_RS02610 or S70_RS09180 or S70_RS07565

123. acyl-CoA dehydrogenase (hexadecanoyl-CoA), irreversible (ACOAD7i), EC 1.3.8.7, 1.3.8.8
   H+ + trans-Hexadec-2-enoyl-CoA + NADH → NAD+ + Palmitoyl-CoA (n-C16:0CoA)  (cytoplasm)
   Genes: S70_RS05845 or S70_RS13495

124. 3-hydroxyadipyl-CoA dehydrogenase (NADH) (HADPCOADH3), EC 1.1.1.35
   (3S)-3-Hydroxyadipyl-CoA + NAD+ → H+ + NADH + 3-Oxoadipyl-CoA  (cytoplasm)
   Genes: (unknown gene and (VQ573_RS01100 [WP_004923457.1] or S70_RS02610 or S70_RS07565)) or S70_RS07565 or S70_RS02610 or VQ573_RS01100 [WP_004923457.1]

125. beta-ketoacyl-ACP synthase (KAS14), EC 2.3.1.41
   Acetyl-ACP + H+ + Malonyl-[acyl-carrier protein] → acyl carrier protein + Acetoacetyl-ACP + CO2  (cytoplasm)
   Genes: (S70_RS01610 and (S70_RS04755 or S70_RS01630)) or S70_RS02535

126. 3-oxoacyl-[acyl-carrier-protein] reductase (n-C4:0) (3OAR40), EC 1.1.1.100
   Acetoacetyl-ACP + H+ + NADPH ⇌ (3R)-3-Hydroxyacyl-[acyl-carrier protein] + NADP+  (cytoplasm)
   Genes: S70_RS09750 or S70_RS02680 or S70_RS08685 or S70_RS01620 or S70_RS18595

127. 3-hydroxyacyl-[acyl-carrier-protein] dehydratase (n-C4:0) (3HAD40), EC 4.2.1.59
   (3R)-3-Hydroxyacyl-[acyl-carrier protein] → But-2-enoyl-[acyl-carrier protein] + H2O  (cytoplasm)

128. enoyl-[acyl-carrier-protein] reductase (NADH) (n-C4:0) (EAR40x), EC 1.3.1.9
   But-2-enoyl-[acyl-carrier protein] + H+ + NADH → Butyryl-ACP (n-C4:0ACP) + NAD+  (cytoplasm)
   Genes: S70_RS19225

129. 3-oxoacyl-[acyl-carrier-protein] synthase (n-C6:0) (3OAS60), EC 2.3.1.41
   Butyryl-ACP (n-C4:0ACP) + H+ + Malonyl-[acyl-carrier protein] → 3-Oxohexanoyl-[acyl-carrier protein] + acyl carrier protein + CO2  (cytoplasm)
   Genes: ((S70_RS01630 or S70_RS04755) and S70_RS01610) or S70_RS02535

130. 3-oxoacyl-[acyl-carrier-protein] reductase (n-C6:0) (3OAR60), EC 1.1.1.100
   3-Oxohexanoyl-[acyl-carrier protein] + H+ + NADPH ⇌ (R)-3-Hydroxyhexanoyl-[acyl-carrier protein] + NADP+  (cytoplasm)
   Genes: S70_RS09750 or S70_RS02680 or S70_RS08685 or S70_RS01620 or S70_RS18595

131. 3-hydroxyacyl-[acyl-carrier-protein] dehydratase (n-C6:0) (3HAD60), EC 4.2.1.59
   (R)-3-Hydroxyhexanoyl-[acyl-carrier protein] → H2O + trans-Hex-2-enoyl-[acyl-carrier protein]  (cytoplasm)

132. enoyl-[acyl-carrier-protein] reductase (NADH) (n-C6:0) (EAR60x), EC 1.3.1.9
   H+ + NADH + trans-Hex-2-enoyl-[acyl-carrier protein] → Hexanoyl-ACP (n-C6:0ACP) + NAD+  (cytoplasm)
   Genes: S70_RS19225

133. 3-oxoacyl-[acyl-carrier-protein] synthase (n-C8:0) (3OAS80), EC 2.3.1.41
   H+ + Hexanoyl-ACP (n-C6:0ACP) + Malonyl-[acyl-carrier protein] → 3-Oxooctanoyl-[acyl-carrier protein] + acyl carrier protein + CO2  (cytoplasm)
   Genes: ((S70_RS04755 or S70_RS01630) and S70_RS01610) or S70_RS02535

134. 3-oxoacyl-[acyl-carrier-protein] reductase (n-C8:0) (3OAR80), EC 1.1.1.100
   3-Oxooctanoyl-[acyl-carrier protein] + H+ + NADPH ⇌ (R)-3-Hydroxyoctanoyl-[acyl-carrier protein] + NADP+  (cytoplasm)
   Genes: S70_RS18595 or S70_RS01620 or S70_RS09750 or S70_RS08685 or S70_RS02680

135. 3-hydroxyacyl-[acyl-carrier-protein] dehydratase (n-C8:0) (3HAD80), EC 4.2.1.59
   (R)-3-Hydroxyoctanoyl-[acyl-carrier protein] → H2O + trans-Oct-2-enoyl-[acyl-carrier protein]  (cytoplasm)

136. enoyl-[acyl-carrier-protein] reductase (NADH) (n-C8:0) (EAR80x), EC 1.3.1.9
   H+ + NADH + trans-Oct-2-enoyl-[acyl-carrier protein] → NAD+ + Octanoyl-ACP (n-C8:0ACP)  (cytoplasm)
   Genes: S70_RS19225

137. 3-oxoacyl-[acyl-carrier-protein] synthase (n-C10:0) (3OAS100), EC 2.3.1.41
   H+ + Malonyl-[acyl-carrier protein] + Octanoyl-ACP (n-C8:0ACP) → 3-Oxodecanoyl-[acyl-carrier protein] + acyl carrier protein + CO2  (cytoplasm)
   Genes: (S70_RS01610 and (S70_RS01630 or S70_RS04755)) or S70_RS02535

138. 3-oxoacyl-[acyl-carrier-protein] reductase (n-C10:0) (3OAR100), EC 1.1.1.100
   3-Oxodecanoyl-[acyl-carrier protein] + H+ + NADPH ⇌ (R)-3-Hydroxydecanoyl-[acyl-carrier protein] + NADP+  (cytoplasm)
   Genes: S70_RS01620 or S70_RS18595 or S70_RS02680 or S70_RS08685 or S70_RS09750

139. 3-hydroxyacyl-[acyl-carrier-protein] dehydratase (n-C10:0) (3HAD100), EC 4.2.1.59
   (R)-3-Hydroxydecanoyl-[acyl-carrier protein] → H2O + trans-Dec-2-enoyl-[acyl-carrier protein]  (cytoplasm)

140. enoyl-[acyl-carrier-protein] reductase (NADH) (n-C10:0) (EAR100x), EC 1.3.1.9
   H+ + NADH + trans-Dec-2-enoyl-[acyl-carrier protein] → Decanoyl-ACP (n-C10:0ACP) + NAD+  (cytoplasm)
   Genes: S70_RS19225

141. 3-oxoacyl-[acyl-carrier-protein] synthase (n-C12:0) (3OAS120), EC 2.3.1.41
   Decanoyl-ACP (n-C10:0ACP) + H+ + Malonyl-[acyl-carrier protein] → 3-Oxododecanoyl-[acyl-carrier protein] + acyl carrier protein + CO2  (cytoplasm)
   Genes: ((S70_RS04755 or S70_RS01630) and S70_RS01610) or S70_RS02535

142. 3-oxoacyl-[acyl-carrier-protein] reductase (n-C12:0) (3OAR120), EC 1.1.1.100
   3-Oxododecanoyl-[acyl-carrier protein] + H+ + NADPH ⇌ (R)-3-Hydroxydodecanoyl-[acyl-carrier protein] + NADP+  (cytoplasm)
   Genes: S70_RS18595 or S70_RS01620 or S70_RS09750 or S70_RS08685 or S70_RS02680

143. 3-hydroxyacyl-[acyl-carrier-protein] dehydratase (n-C12:0) (3HAD120), EC 4.2.1.59
   (R)-3-Hydroxydodecanoyl-[acyl-carrier protein] → H2O + trans-Dodec-2-enoyl-[acyl-carrier protein]  (cytoplasm)

144. enoyl-[acyl-carrier-protein] reductase (NADH) (n-C12:0) (EAR120x), EC 1.3.1.9
   H+ + NADH + trans-Dodec-2-enoyl-[acyl-carrier protein] → Dodecanoyl-ACP (n-C12:0ACP) + NAD+  (cytoplasm)
   Genes: S70_RS19225

145. 3-oxoacyl-[acyl-carrier-protein] synthase (n-C14:0) (3OAS140), EC 2.3.1.41
   Dodecanoyl-ACP (n-C12:0ACP) + H+ + Malonyl-[acyl-carrier protein] → 3-Oxotetradecanoyl-[acyl-carrier protein] + acyl carrier protein + CO2  (cytoplasm)
   Genes: (S70_RS01610 and (S70_RS01630 or S70_RS04755)) or S70_RS02535

146. 3-oxoacyl-[acyl-carrier-protein] reductase (n-C14:0) (3OAR140), EC 1.1.1.100
   3-Oxotetradecanoyl-[acyl-carrier protein] + H+ + NADPH ⇌ (R)-3-Hydroxytetradecanoyl-[acyl-carrier protein] + NADP+  (cytoplasm)
   Genes: S70_RS09750 or S70_RS08685 or S70_RS02680 or S70_RS18595 or S70_RS01620

147. 3-hydroxyacyl-[acyl-carrier-protein] dehydratase (n-C14:0) (3HAD140), EC 4.2.1.59
   (R)-3-Hydroxytetradecanoyl-[acyl-carrier protein] → H2O + trans-Tetradec-2-enoyl-[acyl-carrier protein]  (cytoplasm)

148. enoyl-[acyl-carrier-protein] reductase (NADH) (n-C14:0) (EAR140x), EC 1.3.1.9
   H+ + NADH + trans-Tetradec-2-enoyl-[acyl-carrier protein] → Myristoyl-ACP (n-C14:0ACP) + NAD+  (cytoplasm)
   Genes: S70_RS19225

149. 3-oxoacyl-[acyl-carrier-protein] synthase (n-C16:0) (3OAS160), EC 2.3.1.41
   H+ + Malonyl-[acyl-carrier protein] + Myristoyl-ACP (n-C14:0ACP) → 3-Oxohexadecanoyl-[acyl-carrier protein] + acyl carrier protein + CO2  (cytoplasm)
   Genes: (S70_RS01610 and (S70_RS04755 or S70_RS01630)) or S70_RS02535

150. 3-oxoacyl-[acyl-carrier-protein] reductase (n-C16:0) (3OAR160), EC 1.1.1.100
   3-Oxohexadecanoyl-[acyl-carrier protein] + H+ + NADPH ⇌ R-3-hydroxypalmitoyl-[acyl-carrier protein] + NADP+  (cytoplasm)
   Genes: S70_RS08685 or S70_RS02680 or S70_RS09750 or S70_RS18595 or S70_RS01620

151. enoyl-[acyl-carrier-protein] reductase (NADPH) (n-C14:0) (EAR140y), EC 1.3.1.10
   H+ + NADPH + trans-Tetradec-2-enoyl-[acyl-carrier protein] → Myristoyl-ACP (n-C14:0ACP) + NADP+  (cytoplasm)
   Genes: S70_RS09895

152. enoyl-[acyl-carrier-protein] reductase (NADPH) (n-C12:0) (EAR120y), EC 1.3.1.10
   H+ + NADPH + trans-Dodec-2-enoyl-[acyl-carrier protein] → Dodecanoyl-ACP (n-C12:0ACP) + NADP+  (cytoplasm)
   Genes: S70_RS09895

153. enoyl-[acyl-carrier-protein] reductase (NADPH) (n-C10:0) (EAR100y), EC 1.3.1.10
   H+ + NADPH + trans-Dec-2-enoyl-[acyl-carrier protein] → Decanoyl-ACP (n-C10:0ACP) + NADP+  (cytoplasm)
   Genes: S70_RS09895

154. enoyl-[acyl-carrier-protein] reductase (NADPH) (n-C8:0) (EAR80y), EC 1.3.1.10
   H+ + NADPH + trans-Oct-2-enoyl-[acyl-carrier protein] → NADP+ + Octanoyl-ACP (n-C8:0ACP)  (cytoplasm)
   Genes: S70_RS09895

155. enoyl-[acyl-carrier-protein] reductase (NADPH) (n-C6:0) (EAR60y), EC 1.3.1.10
   H+ + NADPH + trans-Hex-2-enoyl-[acyl-carrier protein] → Hexanoyl-ACP (n-C6:0ACP) + NADP+  (cytoplasm)
   Genes: S70_RS09895

156. enoyl-[acyl-carrier-protein] reductase (NADPH) (n-C4:0) (EAR40y), EC 1.3.1.10
   But-2-enoyl-[acyl-carrier protein] + H+ + NADPH → Butyryl-ACP (n-C4:0ACP) + NADP+  (cytoplasm)
   Genes: S70_RS09895

157. Palmitoyl Coenzyme A Hydrolase (RE0578C)
   docosanoylcoa + H2O ⇌ CoA + Behenic acid + H+  (cytoplasm)
   Genes: fghA [WP_004919781.1] or S70_RS20335

158. Palmitoyl Coenzyme A Hydrolase (RE0579C), EC 3.1.2.2
   H2O + tetracosanoyl-CoA (n-C24:0CoA) ⇌ CoA + H+ + lignocerate  (cytoplasm)
   Genes: S70_RS20335 or fghA [WP_004919781.1]

159. RE3237 (RE3237C)
   H2O + nervonyl coenzyme A ⇌ CoA + H+ + nervonate  (cytoplasm)
   Genes: fghA [WP_004919781.1] or S70_RS20335

160. RE3238 (RE3238C)
   11-cis-eicosenoyl-CoA + H2O ⇌ Eicosenoic acid + CoA + H+  (cytoplasm)
   Genes: fghA [WP_004919781.1] or S70_RS20335

161. RE3239 (RE3239C)
   cis-13-docosenoyl-CoA + H2O ⇌ CoA + docosenoic acid (C22:1) + H+  (cytoplasm)
   Genes: S70_RS20335 or fghA [WP_004919781.1]